adenosine ribonucleotides de novo biosynthesis

Organism: Arabidopsis thaliana
Source: AraCyc 15.0
This pathway was predicted computationally in this organism.

Identifier: PWY-7219
Pathway class: Purine Riboucleotide De Novo Biosynthesis
Linked pathways: L-aspartate -> L-aspartate biosynthesis; IMP -> Inosine-5'-phosphate Biosynthesis
Evidence: computational

Summary:
Supporting evidence for this pathway in Arabidopsis thaliana col: This pathway is on the list of Ubiquitous Plant Pathways, which includes pathways that are thought to be present in all or most land plants. 

Summary from MetaCyc:

The first purine nucleotide that is synthesized de novo is IMP (IMP). IMP is converted to adenylo-succinate by the enzyme ADENYLOSUCCINATE-SYN-DIMER, and the later is converted to the first adenosine nucleotide, AMP (AMP), by the action of AMPSYN-ENZRXN.

AMP is phosphorylated to ADP and subsequently to ATP. The first reaction is catalyzed by adenylate kinase. Reactions that convert ADP to ATP are numerous and found in multiple pathways, including fueling pathways such as anaerobic respiration, TCA-cycle based aerobic respiration, fermentation, and glycolysis. However, a major source for this conversion is the ATP synthase complex, which is membrane bound and utilizes the proton gradient across membranes to phosphorylate ADP. This is the reaction depicted in this pathway.

In some bacteria ADP can also be converted to the deoxy form (see adenosine deoxyribonucleotides de novo biosynthesis II).

Genetic studies indicate that in bacterial systems the majority of de novo purine biosynthetic genes are unlinked but may act as a single unit of regulation controlled by the PC00033 [PMID 2404765].

Reaction steps:
1. L-aspartate + IMP + GTP => 2 H+ + adenylo-succinate + phosphate + GDP (EC 6.3.4.4; ADENYLOSUCCINATE-SYNTHASE-RXN)
   enzyme: adenylosuccinate synthase, encoded by AT3G57610.1; evidence: computational, experimental, PMID 8790347, 8819867, 10669609
2. adenylo-succinate => fumarate + AMP (EC 4.3.2.2; AMPSYN-RXN)
   enzyme: adenylosuccinate lyase, encoded by AT4G18440.1, AT1G36280.1; evidence: computational
3. AMP + ATP => 2 ADP (EC 2.7.4.3; ADENYL-KIN-RXN)
   enzyme: adenylate kinase, encoded by AT5G35170.1, AT3G01820.1, AT5G60340.1, AT2G39270.1, AT5G50370.1, AT5G63400.1, AT5G47840.1; evidence: computational
   enzyme: adenylate kinase, encoded by AT2G37250.1; located in chloroplast; evidence: experimental, PMID 15618410
   enzyme: AMP kinase, encoded by AT5G60340.1; evidence: experimental, PMID 23121860
4. ADP [in] + phosphate [in] + 4 H+ [out] <=> ATP [in] + H2O [in] + 3 H+ [in] (EC 3.6.3.14; ATPSYN-RXN)
   enzyme: H+-transporting two-sector ATPase, encoded by ATCG00150.1, AT5G08670.1, AT2G07698.1, AT1G16820.1, AT3G01390.1, ATCG00470.1, AT1G15700.1, AT1G64200.1, AT3G08560.1, ATMG01190.1, ATCG00120.1, AT2G33040.1, ATMG00480.1, AT5G08690.1, AT1G51650.1, AT1G78900.1, AT4G23710.1, ATCG00480.1, AT4G04640.1, AT4G11150.1, AT3G42050.1, AT5G13450.1, AT4G09650.1, AT4G25950.1, AT4G02620.1, AT2G07707.1, AT5G08680.1, AT3G58730.1; evidence: computational
   enzyme: ATP synthase, encoded by AT1G15700.1 + AT4G04640.1 + AT4G09650.1 + ATCG00470.1 + ATCG00480.1 + ATCG00120.1 + ATCG00150.1 + ATCG00130 (ATCG00130.1) + ATCG00140 (ATCG00140.1); evidence: curator inference
   enzyme: proton-transporting ATP synthase, encoded by ATCG00140 (ATCG00140.1), ATCG00130 (ATCG00130.1); evidence: curator inference

Genes (41): ADSS, AT4G18440, AT1G36280, AT5G35170, AT3G01820, ADK, AAK6, AT2G39270, AT5G50370, ADK1, AMK2, atpI, AT5G08670, AT2G07698, AT1G16820, VMA10, ATPC2, ATPC1, ATPD, atpE, atpB, atpA, atpF, atpH, VHA-E3, VHA-E2, atp1, ATP3, atp8, AT5G08690, AT1G51650, VHA-A, VAG2, TUF, AT3G42050, ATP5, VATG3, AT4G02620, AT2G07707, AT5G08680, AT3G58730
